Coenzyme metabolism > thiamine pyrophosphate biosynthesis > hydroxymethylpyrimidine diphosphate biosynthesis > thiamine monophosphate phosphatase (Th2)
Gossypium hirsutum, MapMan bin assignment (PLAZA 5.0)

Identifier: 7.2.1.3
Parent bin: Coenzyme metabolism > thiamine pyrophosphate biosynthesis > hydroxymethylpyrimidine diphosphate biosynthesis

Genes assigned to this bin (6):
- Gohir.A07G152600
- Gohir.A08G217800
- Gohir.A11G244600
- Gohir.D07G158800
- Gohir.D08G234800
- Gohir.D11G254700
